guca2a
Organism: Xenopus tropicalis

Receptors in cell-cell communication lists:
1. gucy2c: listed by ConnectomeDB2025; inferred from the human pair; PMID 10601865, 11889121, 1346555